Chorismate biosynthesis in Anaerococcus vaginalis ATCC 51170

Class: Metabolic intermediate biosynthesis. Proteins placed by automatic annotation (unreviewed entries).

Sub-pathway: chorismate from D-erythrose 4-phosphate and phosphoenolpyruvate
Step 3 of 7: 3-dehydroquinate dehydratase (EC 4.2.1.10). Genes: aroQ (HMPREF0078_1070, C7HV13)
  3-dehydroquinate = 3-dehydroshikimate + H2O [RHEA:21096]
Step 5 of 7: shikimate kinase (EC 2.7.1.71). Genes: aroK (HMPREF0078_1071, C7HV14)
  shikimate + ATP = 3-phosphoshikimate + ADP + H(+) [RHEA:13121]
Step 6 of 7: 3-phosphoshikimate 1-carboxyvinyltransferase (EC 2.5.1.19). Genes: aroA (HMPREF0078_1072, C7HV15)
  3-phosphoshikimate + phosphoenolpyruvate = 5-O-(1-carboxyvinyl)-3-phosphoshikimate + phosphate [RHEA:21256]
